Organism: Saccharomyces cerevisiae S288C

Components:
- COR1 (Cytochrome b-c1 complex subunit 1, mitochondrial, UniProt P07256)
- QCR2 (Cytochrome b-c1 complex subunit 2, mitochondrial, UniProt P07257)
- QCR10 (Cytochrome b-c1 complex subunit 10, mitochondrial, UniProt P37299)
- ATG33 (Autophagy-related protein 33, UniProt Q06485)

Evidence: machine learning method evidence used in automatic assertion (ECO:0008004)

Complex: Predicted complex ATG33-COR1-QCR10-QCR2
Complex Portal accession: CPX-27827